Taurine and hypotaurine metabolism - Gordonibacter pamelaeae
KEGG pathway gpa00430
Organism: Gordonibacter pamelaeae (Prokaryotes > Bacteria > Actinomycetota > Gordonibacter)
The steps and any description are KEGG's general ones. This genome's genes are matched to them by orthology.
Class: Metabolism > Metabolism of other amino acids

Reactions:
L-Cysteate => Taurine. L-Cysteate <=> Taurine + CO2 (R01682, EC 4.1.1.15). Catalysed by glutamate decarboxylase: GPA_26020.
3-Sulfino-L-alanine => Hypotaurine. 3-Sulfino-L-alanine <=> Hypotaurine + CO2 (R02466, EC 4.1.1.15). Catalysed by glutamate decarboxylase: GPA_26020.
